EMBL GEMs Legionella fallonii LLAP 10: Glutamate metabolism
Organism: Legionella fallonii LLAP 10
5 reactions and 7 genes.
The model file names no subsystems; reactions are grouped by the subsystem or pathway that their identifiers have in BiGG, VMH, KEGG or MetaCyc, so a group may be only a fragment of its pathway.

1. Glutaminase, EC 6.3.5.5
   L-Glutamine + H2O → L-Glutamate + Ammonium  (periplasm)
   Genes: WP_045097155.1

2. Glutamine synthetase, EC 6.3.1.2
   ATP + L-Glutamate + Ammonium → ADP + L-Glutamine + H+ + Phosphate  (cytosol)
   Genes: WP_045095336.1

3. Glutaminase, EC 6.3.5.5
   L-Glutamine + H2O → L-Glutamate + Ammonium  (cytosol)
   Genes: WP_045094817.1 or WP_045095598.1

4. Glutamate Decarboxylase, EC 4.1.1.15
   L-Glutamate + H+ → 4-Aminobutanoate + CO2  (cytosol)
   Genes: WP_045094375.1 or WP_045096901.1

5. Glutamate dehydrogenase  NAD, EC 1.4.1.4
   L-Glutamate + H2O + NAD+ → 2-Oxoglutarate + H+ + NADH + Ammonium  (cytosol)
   Genes: WP_045095613.1

Genes: WP_045095336.1, WP_045094375.1, WP_045096901.1, WP_045095613.1, WP_045094817.1, WP_045095598.1, WP_045097155.1